# One carbon pool by folate - Pyrobaculum calidifontis
KEGG pathway pcl00670
Organism: Pyrobaculum calidifontis (Prokaryotes > Archaea > Thermoproteota > Pyrobaculum)
Derived from the reference map by orthology, which does not show that the pathway is active here.
Class: Metabolism > Metabolism of cofactors and vitamins

[C1-unit interconversion, prokaryotes (module M00140, partly present)]
1. Tetrahydrofolate <=> 5,10-Methylenetetrahydrofolate. 5,10-Methylenetetrahydrofolate + Glycine + H2O <=> Tetrahydrofolate + L-Serine (R00945, EC 2.1.2.1). Catalysed by glycine hydroxymethyltransferase: Pcal_0014.
2. 5,10-Methylenetetrahydrofolate <=> 5,10-Methenyltetrahydrofolate. 5,10-Methylenetetrahydrofolate + NADP+ <=> 5,10-Methenyltetrahydrofolate + NADPH (R01220, EC 1.5.1.5). Catalysed by methylenetetrahydrofolate dehydrogenase (NADP+) / methenyltetrahydrofolate cyclohydrolase: Pcal_1897.
3. 5,10-Methenyltetrahydrofolate <=> 10-Formyltetrahydrofolate. 5,10-Methenyltetrahydrofolate + H2O <=> 10-Formyltetrahydrofolate + H+ (R01655, EC 3.5.4.9). Catalysed by methylenetetrahydrofolate dehydrogenase (NADP+) / methenyltetrahydrofolate cyclohydrolase: Pcal_1897.
4. 10-Formyltetrahydrofolate <=> Tetrahydrofolate. Reaction R00943. No gene is listed for this step.

[Further reactions]
* 5,10-Methylenetetrahydrofolate <=> Tetrahydrofolate. 5,10-Methylenetetrahydrofolate + dUMP + NADPH + H+ <=> Tetrahydrofolate + dTMP + NADP+ (R06613, EC 2.1.1.148). Catalysed by thymidylate synthase (FAD): Pcal_0501.
* Folinic acid => 5,10-Methenyltetrahydrofolate. ATP + Folinic acid + H+ <=> ADP + Orthophosphate + 5,10-Methenyltetrahydrofolate (R02301, EC 6.3.3.2). Catalysed by 5-formyltetrahydrofolate cyclo-ligase: Pcal_1302.
* 5,10-Methenyltetrahydrofolate => Tetrahydrofolate. 5'-Phosphoribosylglycinamide + 5,10-Methenyltetrahydrofolate + H2O <=> 5'-Phosphoribosyl-N-formylglycinamide + Tetrahydrofolate (R04326, EC 2.1.2.2). Catalysed by phosphoribosylglycinamide formyltransferase 1: Pcal_1896.
* 10-Formyltetrahydrofolate <=> Tetrahydrofolate. 10-Formyltetrahydrofolate + 5'-Phosphoribosylglycinamide <=> Tetrahydrofolate + 5'-Phosphoribosyl-N-formylglycinamide (R04325, EC 2.1.2.2). Catalysed by phosphoribosylglycinamide formyltransferase 1: Pcal_1896.
